Solute transport > primary active transport > V-type ATPase complex > membrane V0 subcomplex
Amborella trichopoda, MapMan bin assignment (PLAZA 5.0)

Identifier: 24.1.1.1
Parent bin: Solute transport > primary active transport > V-type ATPase complex
Child terms with annotated genes: Solute transport > primary active transport > V-type ATPase complex > membrane V0 subcomplex > subunit a (2); Solute transport > primary active transport > V-type ATPase complex > membrane V0 subcomplex > subunit c (3); Solute transport > primary active transport > V-type ATPase complex > membrane V0 subcomplex > subunit d (1)

Solute transport > primary active transport > V-type ATPase complex > membrane V0 subcomplex > subunit a (2):
ATR1159G062 ATR0661G099

Solute transport > primary active transport > V-type ATPase complex > membrane V0 subcomplex > subunit c (3):
- ATR0083G021
- ATR0149G017
- ATR0584G102

Solute transport > primary active transport > V-type ATPase complex > membrane V0 subcomplex > subunit d (1):
- ATR0706G077
